Fusarium venenatum A3/5 draft: iJB1325 (CBS 513.88) transferred, no curation (MGuo-Lab/Fvenenatum-GEM): Transport (part 2 of 2)
Organism: Fusarium venenatum
441 reactions and 153 genes.
The model file names no subsystems; reactions are grouped by the subsystem or pathway that their identifiers have in BiGG, VMH, KEGG or MetaCyc, so a group may be only a fragment of its pathway.

reaction | equation | compartment | EC | gene rule | PMID
r1170 | cis-Aconitate (mitochondrial) [mitochondria] + (S)-Malate [cytoplasm] -> cis-Aconitate [cytoplasm] + (S)-Malate (mitochondrial) [mitochondria] | several | - | - | -
r1137 | cis-Aconitate [extracellular] <-> cis-Aconitate [cytoplasm] | several | - | - | -
r1171 | Isocitrate (mitochondrial) [mitochondria] + (S)-Malate [cytoplasm] -> Isocitrate [cytoplasm] + (S)-Malate (mitochondrial) [mitochondria] | several | - | - | -
r1135 | Isocitrate (extracellular) [extracellular] <-> Isocitrate [cytoplasm] | several | - | - | -
r1176 | Isocitrate [cytoplasm] <-> Isocitrate (mitochondrial) [mitochondria] | several | - | - | -
r2830: Peroxisomal isocitrate transport | Isocitrate [cytoplasm] -> Isocitrate [peroxisome] | several | - | - | -
r2609: Malate transport | (S)-Malate [cytoplasm] <-> (S)-Malate [peroxisome] | several | - | - | -
r1136 | Fumarate (extracellular) [extracellular] <-> Fumarate [cytoplasm] | several | - | - | -
r1175 | Fumarate [cytoplasm] <-> Fumarate (mitochondrial) [mitochondria] | several | - | EDB82DRAFT_526068 | -
r1140 | Oxalate (extracellular) [extracellular] <-> Oxalate [cytoplasm] | several | - | - | -
r1132 | Oxaloacetate (extracellular) [extracellular] <-> Oxaloacetate [cytoplasm] | several | - | - | -
r1173 | Oxaloacetate [cytoplasm] <-> Oxaloacetate (mitochondrial) [mitochondria] | several | - | EDB82DRAFT_529280 | -
r2606: Oxaloactetate transport | Oxaloacetate [cytoplasm] <-> Oxaloacetate [peroxisome] | several | - | - | -
r1130 | Succinate (extracellular) [extracellular] <-> Succinate [cytoplasm] | several | - | - | -
r1174 | Succinate [cytoplasm] <-> Succinate (mitochondrial) [mitochondria] | several | - | EDB82DRAFT_526068 | -
r1036 | D-Galactonate (extracellular) [extracellular] <-> D-Galactonate [cytoplasm] | several | - | - | -
r1035 | D-Galacturonate (extracellular) [extracellular] <-> D-Galacturonate [cytoplasm] | several | - | - | -
r1045 | D-Gluconate (extracellular) [extracellular] <-> D-Gluconate [cytoplasm] | several | - | - | -
r1179 | D-Glucuronate (extracellular) [extracellular] <-> D-Glucuronate [cytoplasm] | several | - | - | -
r1063 | Tartrate (extracellular) [extracellular] <-> Tartrate [cytoplasm] | several | - | - | -
r1067 | Propanoate (extracellular) [extracellular] <-> Propanoate [cytoplasm] | several | - | - | -
r1191 | Propanoate (mitochondrial) [mitochondria] <-> Propanoate [cytoplasm] | several | - | - | -
r1096 | Quinate (extracellular) [extracellular] <-> Quinate [cytoplasm] | several | - | - | -
r1097 | Shikimate (extracellular) [extracellular] <-> Shikimate [cytoplasm] | several | - | - | -
r1185 | 4-Aminobutanoate (extracellular) [extracellular] <-> 4-Aminobutanoate [cytoplasm] | several | - | - | -
r1186 | 4-Aminobutanoate [cytoplasm] <-> 4-Aminobutanoate (mitochondrial) [mitochondria] | several | - | - | -
r1098 | Glycine (extracellular) [extracellular] <-> Glycine [cytoplasm] | several | - | - | -
r1099 | L-Alanine (extracellular) [extracellular] <-> L-Alanine [cytoplasm] | several | - | - | -
r2605: Alanine transport | L-Alanine [cytoplasm] <-> L-Alanine [peroxisome] | several | - | - | -
r1100 | beta-Alanine (extracellular) [extracellular] <-> beta-Alanine [cytoplasm] | several | - | - | -
r1101 | L-Arginine (extracellular) [extracellular] <-> L-Arginine [cytoplasm] | several | - | - | -
r1159 | L-Arginine (mitchondrial) [mitochondria] <-> L-Arginine [cytoplasm] | several | - | - | -
r1102 | L-Asparagine (extracellular) [extracellular] <-> L-Asparagine [cytoplasm] | several | - | - | -
r1103 | L-Aspartate (extracellular) [extracellular] <-> L-Aspartate [cytoplasm] | several | - | EDB82DRAFT_488063 | -
r1160 | L-Aspartate (mitochondrial) [mitochondria] <-> L-Aspartate [cytoplasm] | several | - | - | -
r1157 | L-Aspartate (mitochondrial) [mitochondria] + L-Glutamate [cytoplasm] <-> L-Aspartate [cytoplasm] + L-Glutamate (mitochondrial) [mitochondria] | several | - | EDB82DRAFT_230126 | -
r2391: Glutamate transport | L-Glutamate [cytoplasm] <-> L-Glutamate (mitochondrial) [mitochondria] | several | - | EDB82DRAFT_230126 | -
r1104 | L-Cysteine (extracellular) [extracellular] <-> L-Cysteine [cytoplasm] | several | - | - | -
r1105 | L-Glutamate (extracellular) [extracellular] <-> L-Glutamate [cytoplasm] | several | - | EDB82DRAFT_488063 | -
r1106 | L-Glutamine (extracellular) [extracellular] <-> L-Glutamine [cytoplasm] | several | - | - | -
r1107 | L-Histidine (extracellular) [extracellular] <-> L-Histidine [cytoplasm] | several | - | - | -
r1108 | L-Isoleucine (extracellular) [extracellular] <-> L-Isoleucine [cytoplasm] | several | - | - | -
r1162 | L-Isoleucine (mitochondrial) [mitochondria] <-> L-Isoleucine [cytoplasm] | several | - | - | -
r1109 | L-Leucine (extracellular) [extracellular] <-> L-Leucine [cytoplasm] | several | - | - | -
r1161 | L-Leucine (mitochondrial) [mitochondria] <-> L-Leucine [cytoplasm] | several | - | - | -
r1110 | L-Lysine (extracellular) [extracellular] <-> L-Lysine [cytoplasm] | several | - | - | -
r1165 | L-Lysine (mitochondrial) [mitochondria] <-> L-Lysine [cytoplasm] | several | - | - | -
r1111 | L-Methionine (extracellular) [extracellular] <-> L-Methionine [cytoplasm] | several | - | EDB82DRAFT_471130 | -
r1112 | L-Phenylalanine (extracellular) [extracellular] <-> L-Phenylalanine [cytoplasm] | several | - | - | -
r1113 | L-Proline (extracellular) [extracellular] <-> L-Proline [cytoplasm] | several | - | EDB82DRAFT_542258 | -
r1114 | L-Serine (extracellular) [extracellular] <-> L-Serine [cytoplasm] | several | - | - | -
r1115 | L-Threonine (extracellular) [extracellular] <-> L-Threonine [cytoplasm] | several | - | - | -
r1158 | L-Threonine (mitochondrial) [mitochondria] <-> L-Threonine [cytoplasm] | several | - | - | -
r1080 | L-Tryptophan (extracellular) [extracellular] <-> L-Tryptophan [cytoplasm] | several | - | - | -
r1116 | L-Tyrosine (extracellular) [extracellular] <-> L-Tyrosine [cytoplasm] | several | - | - | -
r1117 | L-Valine (extracellular) [extracellular] <-> L-Valine [cytoplasm] | several | - | - | -
r1164 | L-Valine (mitochondrial) [mitochondria] <-> L-Valine [cytoplasm] | several | - | - | -
r1184 | L-Citrulline (extracellular) [extracellular] <-> L-Citrulline [cytoplasm] | several | - | - | -
r1183 | L-Citrulline [cytoplasm] <-> L-Citrulline (mitochondrial) [mitochondria] | several | - | - | -
r1187 | L-Ornithine (extracellular) [extracellular] <-> L-Ornithine [cytoplasm] | several | - | - | -
r1163 | L-Ornithine (mitochondrial) [mitochondria] <-> L-Ornithine [cytoplasm] | several | - | EDB82DRAFT_87554 | -
r1068 | Propionaldehyde (extracellular) [extracellular] <-> Propionaldehyde [cytoplasm] | several | - | - | -
r1070 | Acetaldehyde (extracellular) [extracellular] <-> Acetaldehyde [cytoplasm] | several | - | - | -
r1148 | Acetaldehyde [cytoplasm] <-> Acetaldehyde (mitochondrial) [mitochondria] | several | - | - | -
r1167 | 5,10-Methylenetetrahydrofolate [cytoplasm] <-> 5,10-Methylenetetrahydrofolate (mitochondrial) [mitochondria] | several | - | - | -
r1177 | Carbamoyl phosphate [cytoplasm] <-> Carbamoyl phosphate (Mitochondrial) [mitochondria] | several | - | - | -
r1155 | 3-Oxoadipate [cytoplasm] <-> 3-Oxoadipate (mitochondrial) [mitochondria] | several | - | - | -
r1133 | Glyoxylate [cytoplasm] <-> Glyoxylate (extracellular) [mitochondria] | several | - | - | -
r1400: Ammonium transport | Ammonium [extracellular] <-> Ammonium [cytoplasm] | several | - | EDB82DRAFT_442786 or EDB82DRAFT_492056 | -
r1500: nitrite transporter | Nitrite [extracellular] <-> Nitrite [cytoplasm] | several | - | EDB82DRAFT_110148 or EDB82DRAFT_110148 | -
r1501: D-Glucosamine transport | D-Glucosamine [extracellular] <-> D-Glucosamine [cytoplasm] | several | - | - | -
r1001: UDP-Galactose (furanose) transport | UDP-galactose (furanose) [cytoplasm] <-> UDP-galactose (furanose) [Golgi] | several | - | EDB82DRAFT_529950 or EDB82DRAFT_529950 | -
r1002: GDP-Mannose transport | GDP-mannose [cytoplasm] <-> GDP-mannose [Golgi] | several | - | A0A2L2T949 | -
r1006: Inositol transport | myo-Inositol [extracellular] <-> myo-Inositol [cytoplasm] | several | - | - | -
r1913: acetamide transport | acetamide [extracellular] <-> acetamide [cytoplasm] | several | - | - | -
r1915: Sucrose transporter | Sucrose (extracellular) [extracellular] <-> Sucrose [cytoplasm] | several | - | A0A2L2TG15 or A0A2L2TTD6 or A0A2L2TDL1 or EDB82DRAFT_429497 or A0A2L2T4S9 | -
r1917: Cyanide transport | Cyanide [extracellular] <-> Cyanide [cytoplasm] | several | - | - | -
r1920: Phenylacetonitrile transport | Phenylacetonitrile [extracellular] <-> Phenylacetonitrile [cytoplasm] | several | - | - | -
r1922: Mandelonitrile transport | (R)-Mandelonitrile [extracellular] <-> (R)-Mandelonitrile [cytoplasm] | several | - | - | -
r1925: (S)-Mandelonitrile transport | (S)-Mandelonitrile [extracellular] <-> (S)-Mandelonitrile [cytoplasm] | several | - | - | -
r1967: Malformin A1 transport | Malformin A1 (cyclo-D-Cys-D-Cys-L-Val-D-Leu-L-Ile) [cytoplasm] -> Malformin A1 (cyclo-D-Cys-D-Cys-L-Val-D-Leu-L-Ile) [extracellular] | several | - | - | -
r1968: Malformin A2 transport | Malformin A2 (cyclo-D-Cys-D-Cys-L-Val-D-Leu-L-Val) [cytoplasm] -> Malformin A2 (cyclo-D-Cys-D-Cys-L-Val-D-Leu-L-Val) [extracellular] | several | - | - | -
r1969: Malformin A4 transport | Malformin A4 (cyclo-D-Cys-D-Cys-L-Val-D-Ile-L-Val) [cytoplasm] -> Malformin A4 (cyclo-D-Cys-D-Cys-L-Val-D-Ile-L-Val) [extracellular] | several | - | - | -
r1970: Malformin B1a transport | Malformin B1a (cyclo-D-Cys-D-Cys-L-Val-D-Leu-L-allo-Ile) [cytoplasm] -> Malformin B1a (cyclo-D-Cys-D-Cys-L-Val-D-Leu-L-allo-Ile) [extracellular] | several | - | - | -
r1971: Malformin B2 transport | Malformin B2 (cyclo-D-Cys-D-Cys-L-Val-D-Val-L-Leu) [cytoplasm] -> Malformin B2 (cyclo-D-Cys-D-Cys-L-Val-D-Val-L-Leu) [extracellular] | several | - | - | -
r1972: Malformin B3 transport | Malformin B3 (cyclo-D-Cys-D-Cys-L-Val-D-Ile-L-Leu) [cytoplasm] -> Malformin B3 (cyclo-D-Cys-D-Cys-L-Val-D-Ile-L-Leu) [extracellular] | several | - | - | -
r1973: Malformin B4 transport | Malformin B4 (cyclo-D-Cys-D-Cys-L-Val-D-Ile-L-Ile) [cytoplasm] -> Malformin B4 (cyclo-D-Cys-D-Cys-L-Val-D-Ile-L-Ile) [extracellular] | several | - | - | -
r1974: Malformin B5 transport | Malformin B5 (cyclo-D-Cys-D-Cys-L-Val-D-Val-L-Ile) [cytoplasm] -> Malformin B5 (cyclo-D-Cys-D-Cys-L-Val-D-Val-L-Ile) [extracellular] | several | - | - | -
r1975: Malformin C transport | Malformin C; Malformin B1B; Malformin A3 (cyclo-D-Cys-D-Cys-L-Val-D-Leu-L-Leu) [cytoplasm] -> Malformin C; Malformin B1B; Malformin A3 (cyclo-D-Cys-D-Cys-L-Val-D-Leu-L-Leu) [extracellular] | several | - | - | -
r1976: Yanuthone D transport | Yanuthone D [cytoplasm] -> Yanuthone D [extracellular] | several | - | - | -
r1977: Yanuthone E transport | Yanuthone E [cytoplasm] -> Yanuthone E [extracellular] | several | - | - | -
r1978: Yanuthone X1 transport | Yanuthone X1 [cytoplasm] -> Yanuthone X1 [extracellular] | several | - | - | -
r1979: Yanuthone X2 transport | Yanuthone X2 [cytoplasm] -> Yanuthone X2 [extracellular] | several | - | - | -
r1980: Yanuthone M transport | Yanuthone M [cytoplasm] -> Yanuthone M [extracellular] | several | - | - | -
r1981: Yanuthone L transport | Yanuthone L [cytoplasm] -> Yanuthone L [extracellular] | several | - | - | -
r1982: Yanuthone K transport | Yanuthone K [cytoplasm] -> Yanuthone K [extracellular] | several | - | - | -
r1983: Yanuthone J transport | Yanuthone J [cytoplasm] -> Yanuthone J [extracellular] | several | - | - | -
r1984: m-Cresol transport | m-Cresol [extracellular] <-> m-Cresol [cytoplasm] | several | - | - | -
r1985: Toluquinol transport | Toluquinol [extracellular] <-> Toluquinol [cytoplasm] | several | - | - | -
r1986: 7-deacetoxyyanuthone A transport | 7-deacetoxyyanuthone A [cytoplasm] <-> 7-deacetoxyyanuthone A [extracellular] | several | - | - | -
r1987: Yanuthone F transport | Yanuthone F [cytoplasm] <-> Yanuthone F [extracellular] | several | - | - | -
r1988: Yanuthone G transport | Yanuthone G [cytoplasm] <-> Yanuthone G [extracellular] | several | - | - | -
r1989: 22-deacetylyanuthone A transport | 22-deacetylyanuthone A [cytoplasm] <-> 22-deacetylyanuthone A [extracellular] | several | - | - | -
r1990: Yanuthone H transport | Yanuthone H [cytoplasm] <-> Yanuthone H [extracellular] | several | - | - | -
r1991: Yanuthone I transport | Yanuthone I [cytoplasm] <-> Yanuthone I [extracellular] | several | - | - | -
r1992: Azanigerone A transport | Azanigerone A [cytoplasm] <-> Azanigerone A [extracellular] | several | - | - | -
r1993: Azanigerone E transport | Azanigerone E [cytoplasm] <-> Azanigerone E [extracellular] | several | - | - | -
r1994: Azanigerone F transport | Azanigerone F [cytoplasm] <-> Azanigerone F [extracellular] | several | - | - | -
r1995: FK17-P2a transport | FK17-P2a [cytoplasm] <-> FK17-P2a [extracellular] | several | - | - | -
r2011: 5-aminolevulinic acid transport | 5-aminolevulinic acid [extracellular] <-> 5-aminolevulinic acid [cytoplasm] | several | - | - | -
r2012: 5-aminolevulinic acid transport | 5-aminolevulinic acid [cytoplasm] <-> 5-aminolevulinic acid [mitochondria] | several | - | - | -
r2020: Coproporphyrinogen III transport | Coproporphyrinogen III [cytoplasm] <-> Coproporphyrinogen III [mitochondria] | several | - | - | -
r2023: Fe2+ transport | Fe2+ [cytoplasm] <-> Fe2+ [mitochondria] | several | - | A0A2L2SQ66 | -
r2025: Heme transport | Heme b [mitochondria] <-> Heme b [cytoplasm] | several | - | - | -
r2027: FE3e uptake | Fe3+ [extracellular] <-> Fe3+ [cytoplasm] | several | - | EDB82DRAFT_561622 | -
r2701: Iron transporter | Fe3+ [cytoplasm] <-> Fe3+ [vacuole] | several | - | A0A2L2T7B4 | -
r2035: Deferrocoprogen B export | Coprogen B without iron bound [cytoplasm] -> Coprogen B without iron bound [extracellular] | several | - | A0A2L2T0H3 | -
r2036: Iron bound coprogen B import | Coprogen B with iron bound [extracellular] -> Coprogen B with iron bound [cytoplasm] | several | - | EDB82DRAFT_548836 | -
r2038: Taurine transport | Taurine [extracellular] <-> Taurine [cytoplasm] | several | - | - | -
r2042: NADH transport into mitochondria | NADH [cytoplasm] -> NADH (mitochondrial) [mitochondria] | several | - | - | -
r2045: Manganese transport | Manganese [extracellular] <-> Manganese [cytoplasm] | several | - | - | -
r2053: 4-hydroxy benzoic acid transport | 4-Hydroxybenzoic acid [extracellular] <-> 4-Hydroxybenzoic acid [cytoplasm] | several | - | - | -
r2054: Catechol transport | Catechol [extracellular] <-> Catechol [cytoplasm] | several | - | - | -
r2076: Orcinol transport | Orcinol [extracellular] <-> Orcinol [cytoplasm] | several | - | - | -
r2083: Pyrogallol transport | pyrogallol [extracellular] <-> pyrogallol [cytoplasm] | several | - | - | -
r2095: Gallic acid transport | Gallic acid [extracellular] <-> Gallic acid [cytoplasm] | several | - | - | -
r2107: D-phenylalanine transport | D-Phenylalanine [extracellular] <-> D-Phenylalanine [cytoplasm] | several | - | - | -
r2110: Funalenone transport | Funalenone [cytoplasm] -> Funalenone [extracellular] | several | - | - | -
r2113: Putrescine transport | Putrescine [extracellular] <-> Putrescine [cytoplasm] | several | - | - | -
r2114: Agmatine transport | Agmatine [extracellular] <-> Agmatine [cytoplasm] | several | - | - | -
r2118: Methylamine transport | Methylamine [extracellular] <-> Methylamine [cytoplasm] | several | - | - | -
r2120: n-hexylamine transport | n-hexylamine [extracellular] <-> n-hexylamine [cytoplasm] | several | - | - | -
r2130: pimelic acid transport | Pimelic acid [extracellular] <-> Pimelic acid [cytoplasm] | several | - | - | -
r2318: Pimelic acid transport | Pimelic acid [cytoplasm] <-> Pimelic acid [peroxisome] | several | - | - | -
r2132: Mevalonate transport | (R)-Mevalonate [cytoplasm] <-> (R)-Mevalonate [peroxisome] | several | - | - | -
r2133: N5DHMVLN5HORNp transport | N(5)-anhydromevalonyl-N(5)-hydroxy-L-ornithine [peroxisome] <-> N(5)-anhydromevalonyl-N(5)-hydroxy-L-ornithine [cytoplasm] | several | - | - | -
r2134: CoA transport | CoA [cytoplasm] <-> CoA [peroxisome] | several | - | - | -
r2135: Water transport | H2O [cytoplasm] <-> H2O [peroxisome] | several | - | - | -
r2136: PPi transport | Pyrophosphate [peroxisome] <-> Pyrophosphate [cytoplasm] | several | - | - | -
r2137: ATP transport | ATP [cytoplasm] <-> ATP [peroxisome] | several | - | - | -
r2138: AMP transport | AMP [cytoplasm] <-> AMP [peroxisome] | several | - | - | -
r2139: N5HORN transport | N5-hydroxy-L-ornithine [peroxisome] <-> N5-hydroxy-L-ornithine [cytoplasm] | several | - | - | -
r2141: Sulfur transport | Sulfur [cytoplasm] <-> Sulfur [mitochondria] | several | - | - | -
r2171: Galactaric acid transport | galactaric acid [extracellular] <-> galactaric acid [cytoplasm] | several | - | - | -
r2175: Arsenite efflux pump | Arsenous acid [cytoplasm] -> Arsenous acid [extracellular] | several | - | A0A2L2T0L2 | -
r2189: Uric acid transport | Uric acid [extracellular] <-> Uric acid [cytoplasm] | several | - | EDB82DRAFT_431515 or EDB82DRAFT_431515 | -
r2312 | Oxygen [cytoplasm] <-> Oxygen [peroxisome] | several | - | - | -
r2316: KAPA transport | 8-Amino-7-oxononanoate; KAPA [peroxisome] <-> 8-Amino-7-oxononanoate; KAPA [mitochondria] | several | - | - | -
r2317: SAM transport | S-Adenosyl-L-methionine [cytoplasm] <-> S-Adenosyl-L-methionine [mitochondria] | several | - | EDB82DRAFT_512345 | -
r2319: Unknown transport | 6-Carboxyhexanoyl-CoA [cytoplasm] + CoA [peroxisome] <-> 6-Carboxyhexanoyl-CoA [peroxisome] + CoA [cytoplasm] | several | - | - | -
r2321: TPP transport | Thiamin pyrophosphate [cytoplasm] <-> Thiamin pyrophosphate [mitochondria] | several | - | EDB82DRAFT_521501 | -
r2332: Molybdenum transport | Molybdän [extracellular] <-> Molybdän [cytoplasm] | several | - | - | -
r2333: CTP transport | CTP [cytoplasm] <-> CTP [mitochondria] | several | - | EDB82DRAFT_157732 | -
r2334: UTP transport | UTP [cytoplasm] <-> UTP [mitochondria] | several | - | EDB82DRAFT_157732 | -
r2335: GTP/GDP transport | GDP (mitochondrial) [mitochondria] + GTP [cytoplasm] <-> GDP [cytoplasm] + GTP (mitochondrial) [mitochondria] | several | - | A0A2L2TVC2 | -
r2336: Biotin transport | Biotin [extracellular] <-> Biotin [cytoplasm] | several | - | - | -
r2345: 3-demethylubiquinol-9 methylase | 3-demethylubiquinol-9 [cytoplasm] + S-Adenosyl-L-methionine [cytoplasm] -> 2 Intracellular protons [cytoplasm] + Ubiquinone (mitochondrial) [mitochondria] + S-Adenosyl-L-homocysteine [cytoplasm] | several | 2.1.1.64 | A0A2L2SVN9 and A0A2L2SWX3 | -
r2349: Thiamin transport | Thiamine [extracellular] <-> Thiamine [cytoplasm] | several | - | - | -
r2353: Propionamide transport | Propionamide [extracellular] <-> Propionamide [cytoplasm] | several | - | - | -
r2355: Kotanin transport | (+)-kotanin [cytoplasm] <-> (+)-kotanin [extracellular] | several | - | - | -
r2357: Cyanate transport | Cyanate [extracellular] <-> Cyanate [cytoplasm] | several | - | - | -
r2361: Alkane sulfonate transport | Ethanesulfonic acid [extracellular] <-> Ethanesulfonic acid [cytoplasm] | several | - | - | -
r2362: Hydroquinone transport | Hydroquinone [extracellular] <-> Hydroquinone [cytoplasm] | several | - | - | -
r2367: Adenine Nucleotide Transporter | AMP [peroxisome] + ATP [cytoplasm] <-> AMP [cytoplasm] + ATP [peroxisome] | several | - | A0A2L2TFB9 | -
r2368: Coenzyme A transporter | CoA [cytoplasm] -> CoA [mitochondria] | several | - | EDB82DRAFT_333981 | -
r2372: Phosphatidate transport | Phosphatidate used for cardiolipin [cytoplasm] <-> Phosphatidate used for cardiolipin [mitochondria] | several | - | EDB82DRAFT_9400 or EDB82DRAFT_9996 | -
r2376: Glutathione transport | Glutathione [cytoplasm] <-> Glutathione [mitochondria] | several | - | - | -
r2386: dCTP transport | dCTP [cytoplasm] <-> dCTP [mitochondria] | several | - | EDB82DRAFT_157732 | -
r2387: dUTP transport | dUTP [cytoplasm] <-> dUTP [mitochondria] | several | - | EDB82DRAFT_157732 | -
r2388: dTTP transport | dTTP [cytoplasm] <-> dTTP [mitochondria] | several | - | EDB82DRAFT_157732 | -
r2389: dGTP transport | dGTP [cytoplasm] <-> dGTP [mitochondria] | several | - | EDB82DRAFT_157732 | -
r2390: dATP transport | dATP [cytoplasm] <-> dATP [mitochondria] | several | - | EDB82DRAFT_521501 | -
r2610: D-Galactono-1,4-lactone | D-Galactono-1,4-lactone [extracellular] <-> D-Galactono-1,4-lactone [cytoplasm] | several | - | - | -
r2612: Formamide transport | Formamide [extracellular] <-> Formamide [cytoplasm] | several | - | - | -
r2613: Guanine transport | Guanine [extracellular] <-> Guanine [cytoplasm] | several | - | - | -
r2614: Guanosine transport | Guanosine [extracellular] <-> Guanosine [cytoplasm] | several | - | - | -
r2615: Inosine transport | Inosine [extracellular] <-> Inosine [cytoplasm] | several | - | - | -
r2616: Homoserine transport | L-Homoserine [extracellular] <-> L-Homoserine [cytoplasm] | several | - | - | -
r2619: Sebacic acid transport | Sebacic acid [extracellular] <-> Sebacic acid [cytoplasm] | several | - | - | -
r2620: Sebacic acid transport | Sebacic acid [peroxisome] <-> Sebacic acid [cytoplasm] | several | - | - | -
r2634: Nigragillin transport | Nigragillin [cytoplasm] <-> Nigragillin [extracellular] | several | - | - | -
r2635: Azanigerone B transport | Azanigerone B [cytoplasm] <-> Azanigerone B [extracellular] | several | - | - | -
r2636: Azanigerone C transport | Azanigerone C [cytoplasm] <-> Azanigerone C [extracellular] | several | - | - | -
r2637: Azanigerone D transport | Azanigerone D [cytoplasm] <-> Azanigerone D [extracellular] | several | - | - | -
r2638: Pyranonigrin A transport | Pyranonigrin A [cytoplasm] <-> Pyranonigrin A [extracellular] | several | - | - | -
r2639: Pyranonigrin J transport | Pyranonigrin J [cytoplasm] <-> Pyranonigrin J [extracellular] | several | - | - | -
r2640: Pyranonigrin I transport | Pyranonigrin I [cytoplasm] <-> Pyranonigrin I [extracellular] | several | - | - | -
r2641: Pyranonigrin H transport | Pyranonigrin H [cytoplasm] <-> Pyranonigrin H [extracellular] | several | - | - | -
r2642: Pyranonigrin K transport | Pyranonigrin K [cytoplasm] <-> Pyranonigrin K [extracellular] | several | - | - | -
r2643: Pyranonigrin E transport | Pyranonigrin E [cytoplasm] <-> Pyranonigrin E [extracellular] | several | - | - | -
r2644: Pyranonigrin G transport | Pyranonigrin G [cytoplasm] <-> Pyranonigrin G [extracellular] | several | - | - | -
r2650: trans-urocanic acid transport | trans-urocanic acid [cytoplasm] <-> trans-urocanic acid [extracellular] | several | - | - | -
r2651: L-cystine transport | Cystine [extracellular] <-> Cystine [cytoplasm] | several | - | - | -
r2659: Melzitose beta-glucosidase | 2 Water (extracellular) [extracellular] + Melezitose [extracellular] -> 2 D-Glucose [cytoplasm] + D-Fructose (extracellular) [extracellular] | several | - | - | -
r1044a: Fructose transport | D-Fructose (extracellular) [extracellular] <-> D-Fructose [cytoplasm] | several | - | EDB82DRAFT_164475 or EDB82DRAFT_506946 or A0A2L2TA05 or EDB82DRAFT_486823 or EDB82DRAFT_425922 or EDB82DRAFT_443308 or EDB82DRAFT_34864 or EDB82DRAFT_167441 or EDB82DRAFT_167441 or EDB82DRAFT_275587 | -
r2662: 4-Guanidinobutanoate transport | 4-Guanidinobutanoate [extracellular] <-> 4-Guanidinobutanoate [cytoplasm] | several | - | - | -
r2663: N-Acetyl-D-glucosamine transport | N-Acetyl-D-glucosamine [extracellular] <-> N-Acetyl-D-glucosamine [cytoplasm] | several | - | - | -
r2664: Adenosine transporter | Adenosine [extracellular] <-> Adenosine [cytoplasm] | several | - | - | -
r2666: Carnitine transport reaction | Pentanoyl-carnitine [cytoplasm] + Carnitine [mitochondria] -> Pentanoyl-carnitine [mitochondria] + Carnitine [cytoplasm] | several | - | - | -
r2669: TAN-1612 transport | TAN-1612 [cytoplasm] -> TAN-1612 [extracellular] | several | - | EDB82DRAFT_565855 | -
r2676: Iron sulfur cluster transport (4Fe4S) | Iron-sulfur cluster (4F4S) [mitochondria] -> Iron-sulfur cluster (4F4S) [cytoplasm] | several | - | A0A2L2U324 | -
r2677: Iron sulfur cluster transport (2Fe2S) | Iron-sulfur cluster (2F2S) [mitochondria] -> Iron-sulfur cluster (2F2S) [cytoplasm] | several | - | A0A2L2U324 | -
r2678: Turanose transport | Turanose [extracellular] <-> Turanose [cytoplasm] | several | - | EDB82DRAFT_549550 or A0A2L2SW25 or EDB82DRAFT_522593 | -
r2680: Melezitose transport | Melezitose [extracellular] <-> Melezitose [cytoplasm] | several | - | A0A2L2TP32 or EDB82DRAFT_500252 or EDB82DRAFT_522593 | -
r2683: Homo-cis-aconitate transporter | (Z)-But-1-ene-1,2,4-tricarboxylate (mitochondrial) [mitochondria] <-> (Z)-But-1-ene-1,2,4-tricarboxylate [cytoplasm] | several | - | - | -
r2684: Homo-citrate transport | (R)-2-Hydroxybutane-1,2,4-tricarboxylate (mitochondrial) [mitochondria] <-> (R)-2-Hydroxybutane-1,2,4-tricarboxylate [cytoplasm] | several | - | - | -
r2685: Vanillyl alcohol transport | Vanillyl alcohol [extracellular] <-> Vanillyl alcohol [cytoplasm] | several | - | - | -
r2686: Vanillyl alcohol transport | Vanillyl alcohol [cytoplasm] <-> Vanillyl alcohol [peroxisome] | several | - | - | -
r2690: 4-aminobutanal transport | 4-aminobutanal [extracellular] <-> 4-aminobutanal [cytoplasm] | several | - | - | -
r2695: Zinc transporter | Zinc [extracellular] <-> Zinc [cytoplasm] | several | - | - | -
r2711: Triacetate lactone transport | Triacetate lactone [cytoplasm] <-> Triacetate lactone [extracellular] | several | - | - | -
r2712: Tetraacetic acid lactone transport | Tetraacetic acid lactone [cytoplasm] <-> Tetraacetic acid lactone [extracellular] | several | - | - | -
r2713: Rubrofusarin B transport | Rubrofusarin B [cytoplasm] <-> Rubrofusarin B [extracellular] | several | - | - | -
r2714: Nygerone A transport | nygerone A [cytoplasm] <-> nygerone A [extracellular] | several | - | - | -
r2715: 1,3,6,8-Tetrahydroxynaphthalene transport | 1,3,6,8-Tetrahydroxynaphthalene [cytoplasm] <-> 1,3,6,8-Tetrahydroxynaphthalene [extracellular] | several | - | - | -
r2716: Fonsecin transport | Fonsecin [cytoplasm] <-> Fonsecin [extracellular] | several | - | - | -
r2717: Recycled fonsecinone C transport | Recycled fonsecinone C [cytoplasm] -> Recycled fonsecinone C [extracellular] | several | - | - | -
r2718: Fonsecinone C transport | Fonsecinone C [cytoplasm] <-> Fonsecinone C [extracellular] | several | - | - | -
r2719: Recycled fonsecinone B transport | Recycled fonsecinone B [cytoplasm] -> Recycled fonsecinone B [extracellular] | several | - | - | -
r2803: Fonsecinone B transport | Fonsecinone B [cytoplasm] <-> Fonsecinone B [extracellular] | several | - | - | -
r2804: Fonsecinone A transport | Fonsecinone A [cytoplasm] <-> Fonsecinone A [extracellular] | several | - | - | -
r2805: Aurasperone A transport | Aurasperone A [cytoplasm] <-> Aurasperone A [extracellular] | several | - | - | -
r2806: Asperrubrol transport | Asperrubrol [cytoplasm] -> Asperrubrol [extracellular] | several | - | - | -
r2807: Asperpyrone C transport | Asperpyrone C [cytoplasm] <-> Asperpyrone C [extracellular] | several | - | - | -
r2808: Asperpyrone B transport | Asperpyrone B [cytoplasm] <-> Asperpyrone B [extracellular] | several | - | - | -
r2809: Ochratoxin alpha transport | Ochratoxin alpha [cytoplasm] <-> Ochratoxin alpha [extracellular] | several | - | - | -
r2810: CO2 diffusion | CO2 [peroxisome] <-> CO2 [cytoplasm] | several | - | - | -
r2811: cVVFF transport | cyclo-(VVFF) [cytoplasm] <-> cyclo-(VVFF) [extracellular] | several | - | - | -
r2812: cVVFY transport | cyclo-(VVFY) [cytoplasm] <-> cyclo-(VVFY) [extracellular] | several | - | - | -
r2814: Isethionic acid transport | Isethionic acid [cytoplasm] <-> Isethionic acid [extracellular] | several | - | - | -
r2815: Demethyl agglomerin F transport | Demethyl agglomerin F [cytoplasm] <-> Demethyl agglomerin F [extracellular] | several | - | - | -
r2816: Arsenic acid transport | Arsenic acid [extracellular] <-> Arsenic acid [cytoplasm] | several | - | - | -
r2817: alpha-Aminopropiononitrile transport | alpha-Aminopropiononitrile [cytoplasm] <-> alpha-Aminopropiononitrile [extracellular] | several | - | - | -
r2818: Ferrichrome export | Ferrichrome (no iron bound); Deferrichrome [cytoplasm] -> Ferrichrome (no iron bound); Deferrichrome [extracellular] | several | - | - | -
r2819: Ferrichrome import | Ferrichrome (iron bound) [extracellular] -> Ferrichrome (iron bound) [cytoplasm] | several | - | - | -
r2822: beta-D-Fructose | beta-D-Fructose [extracellular] <-> beta-D-Fructose [cytoplasm] | several | - | - | -
r2823: beta-D-Galactose transport | beta-D-Galactose [extracellular] <-> beta-D-Galactose [cytoplasm] | several | - | - | -
r2824: beta-L-Arabinose transport | beta-L-Arabinose [extracellular] -> beta-L-Arabinose [cytoplasm] | several | - | - | -
r2825: Heptanoate | Heptanoate [extracellular] <-> Heptanoate [cytoplasm] | several | - | - | -
r2629: Fatty acid transport | Heptanoate [cytoplasm] <-> Heptanoate [peroxisome] | several | - | - | -
r2831: 2-Oxoglutarate transporter | 2-Oxoglutarate [peroxisome] -> 2-Oxoglutarate [cytoplasm] | several | - | - | -
r2833: Glyoxylate transporter | Glyoxylate [cytoplasm] -> Glyoxylate [peroxisome] | several | - | - | -
r2839: 3-Indoleacetonitrile | 3-Indoleacetonitrile [extracellular] <-> 3-Indoleacetonitrile [cytoplasm] | several | - | - | -
r2840: cis-3-hydroxy-L-proline transport | cis-3-hydroxy-L-proline [extracellular] <-> cis-3-hydroxy-L-proline [cytoplasm] | several | - | - | -
r2841: trans-3-hydroxy-L-proline transport | trans-3-hydroxy-L-proline [extracellular] <-> trans-3-hydroxy-L-proline [cytoplasm] | several | - | - | -
r2843: 2-Oxobutanoate transport | 2-Oxobutanoate [extracellular] <-> 2-Oxobutanoate [cytoplasm] | several | - | - | -
r2844: Methanethiol transport | Methanethiol [extracellular] <-> Methanethiol [cytoplasm] | several | - | - | -
r2846: Methionine S-oxide transport | Methionine S-oxide [extracellular] <-> Methionine S-oxide [cytoplasm] | several | - | - | -
r2848: 2,4-dihydroxy-3,5,6-trimethylbenzaldehyde | 2,4-dihydroxy-3,5,6-trimethylbenzaldehyde [cytoplasm] <-> 2,4-dihydroxy-3,5,6-trimethylbenzaldehyde [extracellular] | several | - | - | -
r1088 | Sulfite (extracellular) [extracellular] <-> Sulfite [cytoplasm] | several | - | - | -
r2652: Sulphite efflux pump | Sulfite [cytoplasm] -> Sulfite (extracellular) [extracellular] | several | - | EDB82DRAFT_508031 | -
r2688: Copper transporter | Copper [extracellular] <-> Copper [cytoplasm] | several | - | EDB82DRAFT_144248 or EDB82DRAFT_472510 | -
r2689: Copper exporter | ATP [cytoplasm] + Copper [cytoplasm] + H2O [cytoplasm] -> ADP [cytoplasm] + Copper [extracellular] + Orthophosphate [cytoplasm] | several | - | EDB82DRAFT_66467 or A0A2L2TMY8 | -